L-glutamate biosynthesis via GLT pathway in Fonsecaea monophora

Class: Amino-acid biosynthesis. Proteins placed by automatic annotation (unreviewed entries).

Sub-pathway: L-glutamate from 2-oxoglutarate and L-glutamine (NAD(+) route)
Step 1 of 1: glutamate synthase (NADH) (EC 1.4.1.14). Genes: AYO21_03026 (A0A177FES0)
  2 L-glutamate + NAD(+) = L-glutamine + 2-oxoglutarate + NADH + H(+) [RHEA:13753]
